IMP biosynthesis via salvage pathway in Phytophthora sojae strain P6497

Class: Purine metabolism. Proteins placed by automatic annotation (unreviewed entries).

Sub-pathway: IMP from hypoxanthine
Step 1 of 1: hypoxanthine phosphoribosyltransferase (EC 2.4.2.8). Genes: PHYSODRAFT_354768 (G4ZMK2)
  IMP + diphosphate = hypoxanthine + 5-phospho-alpha-D-ribose 1-diphosphate [RHEA:17973]

Not placed at a step:
Other members. Genes: PHYSODRAFT_564905 (G5A790)
